Pathway: Other types of O-glycan biosynthesis - Mycolicibacterium fluoranthenivorans
KEGG pathway mflu00514
Organism: Mycolicibacterium fluoranthenivorans (Prokaryotes > Bacteria > Actinomycetota > Mycolicibacterium)
Genes are placed on KEGG's reference pathway by orthology. The organism may not use every step.
Only part of this genome's gene assignments is listed here.
Class: Metabolism > Glycan biosynthesis and metabolism

O-linked glycosylation is the attachment of monosaccharides to the hydroxyl groups of amino acids, mostly serine and threonine, and is found in eukaryotes, archaea and bacteria. O-glycans exhibit diverse types of modifications where the innermost monosaccharide is N-acetylgalactosamine (map00512), mannose in mammals (map00515), and others (this map) including N-acetylglucosamine, fucose, glucose, galactose, mannose in yeast and arabinose in plants.

Reactions:
Dolichyl phosphate D-mannose + [Protein]-L-serine <=> Dolichyl phosphate + G13027 (R07620, EC 2.4.1.109). Catalysed by dolichyl-phosphate-mannose-protein mannosyltransferase: HZU40_30130.
